Organism: Aquilegia oxysepala
Source: MapMan bin assignment (PLAZA 5.0)

Subunit alpha (1):
Aqoxy5G00423

Subunit beta (1):
Aqoxy6G01306

MapMan bin: Amino acid metabolism > degradation > branched-chain amino acid > leucine > methylcrotonoyl-CoA carboxylase heterodimer
Identifier: 4.2.7.5.1
Parent bin: Amino acid metabolism > degradation > branched-chain amino acid > leucine
Child terms with annotated genes: Amino acid metabolism > degradation > branched-chain amino acid > leucine > methylcrotonoyl-CoA carboxylase heterodimer > subunit alpha (1); Amino acid metabolism > degradation > branched-chain amino acid > leucine > methylcrotonoyl-CoA carboxylase heterodimer > subunit beta (1)
